# Homologous recombination - Mycobacterium tuberculosis H37Rv
KEGG pathway mtu03440
Organism: Mycobacterium tuberculosis H37Rv (Prokaryotes > Bacteria > Actinomycetota > Mycobacterium)
Projected from a reference pathway through KEGG orthologs, so not all of it need apply to this organism.
Class: Genetic Information Processing > Replication and repair

Homologous recombination (HR) is essential for the accurate repair of DNA double-strand breaks (DSBs), potentially lethal lesions. HR takes place in the late S-G2 phase of the cell cycle and involves the generation of a single-stranded region of DNA, followed by strand invasion, formation of a Holliday junction, DNA synthesis using the intact strand as a template, branch migration and resolution. It is investigated that RecA/Rad51 family proteins play a central role. The breast cancer susceptibility protein Brca2 and the RecQ helicase BLM (Bloom syndrome mutated) are tumor suppressors that maintain genome integrity, at least in part, through HR.

## Genes
* dnaN (Rv0002): DNA polymerase III subunit beta [K02338; EC 2.7.7.7]
* recF (Rv0003): DNA replication/repair protein RecF [K03629]
* ssb (Rv0054): single-strand DNA-binding protein [K03111]
* recD (Rv0629c): exonuclease V subunit alpha RecD [K03581; EC 3.1.11.5]
* recB (Rv0630c): exonuclease V subunit beta RecB [K03582; EC 3.1.11.5]
* recC (Rv0631c): exonuclease V subunit gamma RecC [K03583; EC 3.1.11.5]
* priA (Rv1402): primosomal protein N' [K04066; EC 5.6.2.4]
* dnaE1 (Rv1547): DNA polymerase III subunit alpha [K02337; EC 2.7.7.7]
* polA (Rv1629): DNA polymerase I [K02335; EC 2.7.7.7]
* Rv2191: hypothetical protein [K02342; EC 2.7.7.7]
* recO (Rv2362c): DNA repair protein RecO [K03584]
* Rv2413c: hypothetical protein [K02340; EC 2.7.7.7]
* Rv2478c: hypothetical protein [K03111]
* ruvB (Rv2592c): Holliday junction ATP-dependent DNA helicase RuvB [K03551; EC 5.6.2.4]
* ruvA (Rv2593c): Holliday junction ATP-dependent DNA helicase RuvA [K03550]
* ruvC (Rv2594c): crossover junction endodeoxyribonuclease RuvC [K01159; EC 3.1.21.10]
* recA (Rv2737c): recombinase A [K03553]
* recG (Rv2973c): ATP-dependent DNA helicase RecG [K03655; EC 5.6.2.4]
* Rv3644c: DNA polymerase [K02341; EC 2.7.7.7]
* dnaQ (Rv3711c): DNA polymerase III subunit epsilon [K02342; EC 2.7.7.7]
* recR (Rv3715c): recombination protein RecR [K06187]
* dnaZX (Rv3721c): DNA polymerase III subunit gamma/tau [K02343; EC 2.7.7.7]

## References
* Maloisel L et al. DNA polymerase delta is preferentially recruited during homologous recombination to promote heteroduplex DNA extension. Mol Cell Biol 28:1373-82 (2008) doi:10.1128/MCB.01651-07
* Haruta-Takahashi N and Iwasaki H. [Recombination mediators] Seikagaku 79:449-53 (2007)
* Ouyang KJ et al. Homologous recombination and maintenance of genome integrity: Cancer and aging through the prism of human RecQ helicases. Mech Ageing Dev 129:425-40 (2008) doi:10.1016/j.mad.2008.03.003
* Kawabata M et al. Role of recA/RAD51 family proteins in mammals. Acta Med Okayama 59:1-9 (2005) doi:10.18926/AMO/31987
* Prado F et al. Mitotic recombination in Saccharomyces cerevisiae. Curr Genet 42:185-98 (2003) doi:10.1007/s00294-002-0346-3
* Heyer WD et al. Rad54: the Swiss Army knife of homologous recombination? Nucleic Acids Res 34:4115-25 (2006) doi:10.1093/nar/gkl481
* Michel B et al. Recombination proteins and rescue of arrested replication forks. DNA Repair (Amst) 6:967-80 (2007) doi:10.1016/j.dnarep.2007.02.016
